Organism: Citrus clementina
Source: MapMan bin assignment (PLAZA 5.0)

Genes assigned to this bin (3):
- LOC18037442 (BTB/POZ and TAZ domain-containing protein 4)
- LOC18048100 (BTB/POZ and TAZ domain-containing protein 3)
- LOC18048634 (BTB/POZ and TAZ domain-containing protein 1)

MapMan bin: Protein homeostasis > ubiquitin-proteasome system > ubiquitin-fold protein conjugation > Cullin-based ubiquitylation complexes > CUL3-BTB E3 ubiquitin ligase complexes > BTB/POZ substrate adaptor activities > substate adaptor (BT)
Identifier: 19.2.2.8.2.2.4
Parent bin: Protein homeostasis > ubiquitin-proteasome system > ubiquitin-fold protein conjugation > Cullin-based ubiquitylation complexes > CUL3-BTB E3 ubiquitin ligase complexes > BTB/POZ substrate adaptor activities
